Organism: Zoysia pacifica
Source: PlantRegMap (part 3 of 3)
Method: promoter motif matches that lie in conserved elements or pass the FunTFBS conservation filter

Targets with a motif in a conserved element, continued:
Zpz_sc01418.1.g00110.1.sm.mkhc, Zpz_sc00161.1.g00220.1.sm.mkhc, Zpz_sc03981.1.g00060.1.sm.mk, Zpz_sc00046.1.g01030.1.sm.mkhc, Zpz_sc00554.1.g00230.1.am.mk, Zpz_sc00063.1.g00470.1.sm.mkhc, Zpz_sc00580.1.g00100.1.sm.mkhc, Zpz_sc03538.1.g00040.1.sm.mk, Zpz_sc00791.1.g00120.1.sm.mk, Zpz_sc01294.1.g00020.1.sm.mk, Zpz_sc00505.1.g00100.1.am.mk, Zpz_sc01281.1.g00140.1.am.mk, Zpz_sc00120.1.g00600.1.am.mkhc, Zpz_sc02171.1.g00070.1.sm.mk, Zpz_sc00807.1.g00030.1.am.mk, Zpz_sc00091.1.g00660.1.sm.mk, Zpz_sc00382.1.g00430.1.am.mk, Zpz_sc00976.1.g00040.1.sm.mkhc, Zpz_sc00948.1.g00020.1.am.mk, Zpz_sc00083.1.g00050.1.sm.mkhc, Zpz_sc01410.1.g00090.1.sm.mkhc, Zpz_sc00318.1.g00220.1.am.mk, Zpz_sc00812.1.g00120.1.sm.mk, Zpz_sc00350.1.g00100.1.sm.mk, Zpz_sc01006.1.g00070.1.am.mk,
Zpz_sc00315.1.g00370.1.sm.mkhc, Zpz_sc00752.1.g00060.1.sm.mkhc, Zpz_sc00365.1.g00030.1.sm.mkhc, Zpz_sc00942.1.g00020.1.am.mk, Zpz_sc02816.1.g00060.1.am.mk, Zpz_sc04534.1.g00020.1.am.mkhc, Zpz_sc02497.1.g00100.1.am.mk, Zpz_sc00699.1.g00260.1.am.mkhc, Zpz_sc01914.1.g00130.1.sm.mkhc, Zpz_sc00048.1.g00720.1.am.mk, Zpz_sc02092.1.g00160.1.am.mk, Zpz_sc01539.1.g00080.1.am.mk, Zpz_sc02785.1.g00080.1.am.mk, Zpz_sc00361.1.g00350.1.sm.mkhc, Zpz_sc00042.1.g00280.1.sm.mk, Zpz_sc02720.1.g00090.1.am.mk, Zpz_sc00535.1.g00040.1.sm.mkhc, Zpz_sc00782.1.g00220.1.am.mk, Zpz_sc00470.1.g00040.1.sm.mkhc, Zpz_sc00254.1.g00220.1.am.mk, Zpz_sc00375.1.g00070.1.am.mk, Zpz_sc00461.1.g00080.1.am.mk, Zpz_sc01278.1.g00170.1.sm.mk, Zpz_sc00314.1.g00210.1.am.mk, Zpz_sc01045.1.g00140.1.am.mk,
Zpz_sc01017.1.g00030.1.sm.mkhc, Zpz_sc01559.1.g00040.1.sm.mkhc, Zpz_sc00935.1.g00040.1.sm.mkhc, Zpz_sc00621.1.g00070.1.sm.mkhc, Zpz_sc03028.1.g00020.1.sm.mkhc, Zpz_sc00457.1.g00030.1.sm.mkhc, Zpz_sc00385.1.g00020.1.sm.mk, Zpz_sc02025.1.g00050.1.am.mkhc, Zpz_sc01785.1.g00130.1.sm.mkhc, Zpz_sc00165.1.g00030.1.sm.mkhc, Zpz_sc03545.1.g00060.1.sm.mkhc, Zpz_sc00475.1.g00150.1.sm.mkhc, Zpz_sc00391.1.g00240.1.sm.mkhc, Zpz_sc00847.1.g00050.1.sm.mkhc, Zpz_sc03028.1.g00050.1.sm.mkhc, Zpz_sc00992.1.g00140.1.am.mk, Zpz_sc00586.1.g00250.1.sm.mk, Zpz_sc00336.1.g00130.1.sm.mk, Zpz_sc02064.1.g00020.1.am.mk, Zpz_sc00556.1.g00140.1.sm.mk, Zpz_sc01645.1.g00010.1.am.mk, Zpz_sc00529.1.g00270.1.sm.mk, Zpz_sc00145.1.g00370.1.sm.mkhc, Zpz_sc01304.1.g00010.1.am.mk, Zpz_sc03543.1.g00010.1.sm.mkhc,
Zpz_sc02493.1.g00050.1.sm.mkhc, Zpz_sc00793.1.g00220.1.am.mk, Zpz_sc00148.1.g00100.1.sm.mkhc, Zpz_sc00278.1.g00200.1.sm.mkhc, Zpz_sc04681.1.g00030.1.am.mk, Zpz_sc01271.1.g00260.1.sm.mkhc, Zpz_sc03703.1.g00050.1.sm.mkhc, Zpz_sc00079.1.g00160.1.sm.mkhc, Zpz_sc02395.1.g00030.1.am.mkhc, Zpz_sc00448.1.g00100.1.sm.mk, Zpz_sc01494.1.g00130.1.sm.mkhc, Zpz_sc00887.1.g00110.1.sm.mk, Zpz_sc00916.1.g00210.1.sm.mkhc, Zpz_sc01483.1.g00200.1.sm.mkhc, Zpz_sc04161.1.g00030.1.sm.mk, Zpz_sc00548.1.g00040.1.sm.mk, Zpz_sc00883.1.g00150.1.sm.mk, Zpz_sc00036.1.g00630.1.sm.mk, Zpz_sc01944.1.g00060.1.sm.mk, Zpz_sc01431.1.g00150.1.am.mk, Zpz_sc02377.1.g00080.1.am.mk, Zpz_sc02102.1.g00100.1.sm.mkhc, Zpz_sc00231.1.g00170.1.sm.mk, Zpz_sc01138.1.g00010.1.sm.mkhc, Zpz_sc04528.1.g00030.1.sm.mk,
Zpz_sc02955.1.g00010.1.am.mk, Zpz_sc00261.1.g00270.1.sm.mkhc, Zpz_sc01039.1.g00160.1.sm.mkhc, Zpz_sc00763.1.g00160.1.sm.mk, Zpz_sc01037.1.g00030.1.sm.mk, Zpz_sc00593.1.g00110.1.am.mk, Zpz_sc00175.1.g00180.1.sm.mk, Zpz_sc00002.1.g00740.1.am.mk, Zpz_sc00563.1.g00360.1.am.mk, Zpz_sc00258.1.g00170.1.sm.mkhc, Zpz_sc01118.1.g00140.1.sm.mk, Zpz_sc01894.1.g00020.1.sm.mk, Zpz_sc00088.1.g00350.1.am.mk, Zpz_sc00991.1.g00130.1.am.mk, Zpz_sc00095.1.g00460.1.sm.mkhc, Zpz_sc03988.1.g00040.1.sm.mk, Zpz_sc01264.1.g00070.1.am.mk, Zpz_sc00151.1.g00250.1.es.mkhc, Zpz_sc00011.1.g00600.1.am.mk, Zpz_sc02004.1.g00040.1.am.mk, Zpz_sc00014.1.g00700.1.sm.mkhc, Zpz_sc01507.1.g00040.1.sm.mkhc, Zpz_sc02865.1.g00070.1.am.mk, Zpz_sc01254.1.g00190.1.am.mk, Zpz_sc00708.1.g00100.1.sm.mkhc,
Zpz_sc02761.1.g00080.1.am.mkhc, Zpz_sc00157.1.g00190.1.am.mk, Zpz_sc00259.1.g00120.1.sm.mkhc, Zpz_sc01521.1.g00060.1.sm.mkhc, Zpz_sc00935.1.g00220.1.am.mk, Zpz_sc01976.1.g00020.1.am.mkhc, Zpz_sc03188.1.g00040.1.am.mkhc, Zpz_sc00344.1.g00080.1.am.mkhc, Zpz_sc02210.1.g00060.1.sm.mk, Zpz_sc00096.1.g00180.1.sm.mk, Zpz_sc01894.1.g00170.1.sm.mkhc, Zpz_sc00033.1.g00500.1.sm.mkhc, Zpz_sc00243.1.g00170.1.am.mkhc, Zpz_sc00079.1.g00140.1.am.mk, Zpz_sc00045.1.g00560.1.am.mk, Zpz_sc00899.1.g00130.1.am.mk, Zpz_sc00318.1.g00160.1.sm.mkhc, Zpz_sc00691.1.g00180.1.am.mkhc, Zpz_sc01502.1.g00120.1.am.mk, Zpz_sc01605.1.g00150.1.am.mk, Zpz_sc00123.1.g00070.1.sm.mk, Zpz_sc00845.1.g00050.1.sm.mkhc, Zpz_sc00867.1.g00020.1.sm.mk, Zpz_sc01771.1.g00050.1.sm.mkhc, Zpz_sc00378.1.g00210.1.am.mk,
Zpz_sc00717.1.g00050.1.am.mk, Zpz_sc02219.1.g00040.1.sm.mkhc, Zpz_sc00016.1.g00030.1.sm.mkhc, Zpz_sc00115.1.g00130.1.sm.mkhc, Zpz_sc03074.1.g00090.1.sm.mkhc, Zpz_sc00897.1.g00150.1.sm.mkhc, Zpz_sc02088.1.g00100.1.sm.mkhc, Zpz_sc00013.1.g00850.1.sm.mk, Zpz_sc00911.1.g00220.1.am.mkhc, Zpz_sc02118.1.g00040.1.sm.mkhc, Zpz_sc00058.1.g00610.1.am.mk, Zpz_sc01821.1.g00030.1.sm.mkhc, Zpz_sc00527.1.g00410.1.am.mk, Zpz_sc01711.1.g00040.1.am.mk, Zpz_sc04668.1.g00030.1.sm.mkhc, Zpz_sc00529.1.g00260.1.am.mk, Zpz_sc00435.1.g00340.1.sm.mk, Zpz_sc00276.1.g00280.1.am.mk, Zpz_sc00315.1.g00270.1.sm.mkhc, Zpz_sc00206.1.g00130.1.am.mk, Zpz_sc02144.1.g00150.1.am.mk, Zpz_sc02342.1.g00020.1.sm.mkhc, Zpz_sc01431.1.g00180.1.am.mk, Zpz_sc02242.1.g00180.1.sm.mk, Zpz_sc00547.1.g00020.1.am.mk,
Zpz_sc00016.1.g00950.1.sm.mkhc, Zpz_sc01282.1.g00020.1.am.mk, Zpz_sc02786.1.g00040.1.sm.mk, Zpz_sc02932.1.g00120.1.sm.mkhc, Zpz_sc01160.1.g00230.1.sm.mkhc, Zpz_sc01070.1.g00130.1.am.mk, Zpz_sc01696.1.g00150.1.sm.mk, Zpz_sc00721.1.g00270.1.sm.mkhc, Zpz_sc00084.1.g00070.1.sm.mk, Zpz_sc01783.1.g00080.1.sm.mkhc, Zpz_sc00713.1.g00260.1.am.mk, Zpz_sc00258.1.g00500.1.sm.mkhc, Zpz_sc00283.1.g00060.1.sm.mkhc, Zpz_sc01523.1.g00030.1.am.mk, Zpz_sc00120.1.g00560.1.sm.mkhc, Zpz_sc00912.1.g00100.1.sm.mkhc, Zpz_sc00591.1.g00180.1.sm.mk, Zpz_sc00150.1.g00300.1.sm.mkhc, Zpz_sc03700.1.g00010.1.sm.mkhc, Zpz_sc01467.1.g00100.1.sm.mk, Zpz_sc04519.1.g00050.1.sm.mkhc, Zpz_sc01189.1.g00070.1.sm.mk, Zpz_sc03049.1.g00020.1.sm.mkhc, Zpz_sc00239.1.g00240.1.am.mk, Zpz_sc00013.1.g01420.1.sm.mk,
Zpz_sc00033.1.g00630.1.sm.mkhc, Zpz_sc01310.1.g00070.1.am.mk, Zpz_sc01588.1.g00050.1.sm.mk, Zpz_sc00461.1.g00090.1.am.mk, Zpz_sc00048.1.g00350.1.sm.mk, Zpz_sc03703.1.g00030.1.sm.mkhc, Zpz_sc00031.1.g00870.1.es.mkhc, Zpz_sc00163.1.g00140.1.am.mkhc, Zpz_sc01459.1.g00010.1.sm.mkhc, Zpz_sc01808.1.g00040.1.es.mkhc, Zpz_sc00382.1.g00380.1.sm.mkhc, Zpz_sc00961.1.g00090.1.am.mk, Zpz_sc00471.1.g00310.1.am.mk, Zpz_sc00353.1.g00040.1.am.mk, Zpz_sc01933.1.g00080.1.sm.mk, Zpz_sc01248.1.g00120.1.sm.mk, Zpz_sc00253.1.g00320.1.sm.mkhc, Zpz_sc01682.1.g00090.1.am.mk, Zpz_sc04482.1.g00040.1.sm.mk, Zpz_sc02159.1.g00110.1.sm.mk, Zpz_sc01282.1.g00030.1.sm.mk, Zpz_sc03004.1.g00090.1.am.mk, Zpz_sc00237.1.g00440.1.sm.mk, Zpz_sc00243.1.g00180.1.sm.mk, Zpz_sc01790.1.g00040.1.am.mk,
Zpz_sc04202.1.g00010.1.am.mk, Zpz_sc03475.1.g00060.1.am.mkhc, Zpz_sc00926.1.g00100.1.sm.mkhc, Zpz_sc00015.1.g00600.1.sm.mk, Zpz_sc00839.1.g00030.1.sm.mkhc, Zpz_sc02348.1.g00060.1.am.mk, Zpz_sc02124.1.g00080.1.sm.mk, Zpz_sc01308.1.g00020.1.sm.mkhc, Zpz_sc00418.1.g00320.1.sm.mk, Zpz_sc00595.1.g00320.1.am.mk, Zpz_sc00003.1.g00770.1.am.mk, Zpz_sc03561.1.g00080.1.sm.mk, Zpz_sc00927.1.g00120.1.am.mk, Zpz_sc03750.1.g00040.1.am.mk, Zpz_sc01388.1.g00120.1.am.mk, Zpz_sc03083.1.g00050.1.sm.mk, Zpz_sc02171.1.g00090.1.sm.mk, Zpz_sc00521.1.g00270.1.sm.mkhc, Zpz_sc03330.1.g00010.1.sm.mk, Zpz_sc00034.1.g00720.1.am.mk, Zpz_sc03745.1.g00040.1.am.mk, Zpz_sc01939.1.g00050.1.sm.mkhc, Zpz_sc00714.1.g00030.1.am.mkhc, Zpz_sc04315.1.g00010.1.sm.mkhc, Zpz_sc02218.1.g00120.1.sm.mk,
Zpz_sc00389.1.g00240.1.am.mk, Zpz_sc03972.1.g00050.1.sm.mk, Zpz_sc00765.1.g00080.1.es.mkhc, Zpz_sc01897.1.g00050.1.sm.mk, Zpz_sc00196.1.g00130.1.sm.mk, Zpz_sc00529.1.g00330.1.am.mk, Zpz_sc00506.1.g00080.1.am.mkhc, Zpz_sc00232.1.g00550.1.am.mk, Zpz_sc01167.1.g00080.1.sm.mkhc, Zpz_sc00257.1.g00350.1.sm.mkhc, Zpz_sc00077.1.g00800.1.am.mk, Zpz_sc00406.1.g00250.1.sm.mk, Zpz_sc02496.1.g00090.1.am.mk, Zpz_sc02059.1.g00010.1.sm.mkhc, Zpz_sc00110.1.g00090.1.am.mk, Zpz_sc05026.1.g00010.1.am.mk, Zpz_sc00878.1.g00250.1.sm.mk, Zpz_sc00027.1.g00180.1.sm.mkhc, Zpz_sc00055.1.g00250.1.am.mk, Zpz_sc00228.1.g00240.1.sm.mk, Zpz_sc00893.1.g00220.1.sm.mk, Zpz_sc00016.1.g00140.1.sm.mk, Zpz_sc02157.1.g00040.1.sm.mkhc, Zpz_sc00928.1.g00110.1.am.mk, Zpz_sc00309.1.g00040.1.am.mk,
Zpz_sc02291.1.g00030.1.sm.mkhc, Zpz_sc00259.1.g00110.1.sm.mkhc, Zpz_sc04452.1.g00030.1.am.mk, Zpz_sc01184.1.g00070.1.sm.mk, Zpz_sc00269.1.g00270.1.sm.mkhc, Zpz_sc00084.1.g00610.1.es.mkhc, Zpz_sc00013.1.g00590.1.sm.mkhc, Zpz_sc00414.1.g00180.1.sm.mkhc, Zpz_sc02071.1.g00040.1.am.mk, Zpz_sc03174.1.g00050.1.sm.mk, Zpz_sc02285.1.g00100.1.sm.mk, Zpz_sc00002.1.g00150.1.am.mk, Zpz_sc02694.1.g00100.1.am.mk, Zpz_sc00196.1.g00210.1.sm.mk, Zpz_sc01454.1.g00040.1.sm.mkhc, Zpz_sc00480.1.g00260.1.sm.mkhc, Zpz_sc00661.1.g00390.1.sm.mkhc, Zpz_sc01719.1.g00090.1.sm.mkhc, Zpz_sc01033.1.g00190.1.am.mk, Zpz_sc00336.1.g00440.1.sm.mkhc, Zpz_sc00209.1.g00190.1.am.mk, Zpz_sc03897.1.g00080.1.sm.mk, Zpz_sc00437.1.g00080.1.sm.mk, Zpz_sc03882.1.g00050.1.sm.mkhc, Zpz_sc02473.1.g00060.1.am.mk,
Zpz_sc00354.1.g00150.1.sm.mk, Zpz_sc01879.1.g00130.1.sm.mk, Zpz_sc01963.1.g00030.1.sm.mk, Zpz_sc01202.1.g00110.1.sm.mkhc, Zpz_sc01104.1.g00080.1.am.mk, Zpz_sc00032.1.g00450.1.sm.mk, Zpz_sc00042.1.g00300.1.sm.mkhc, Zpz_sc00107.1.g00620.1.sm.mk, Zpz_sc00841.1.g00200.1.am.mk, Zpz_sc04519.1.g00060.1.sm.mk, Zpz_sc01008.1.g00290.1.am.mk, Zpz_sc00301.1.g00280.1.am.mkhc, Zpz_sc00789.1.g00040.1.sm.mk, Zpz_sc00277.1.g00440.1.am.mk, Zpz_sc03391.1.g00020.1.sm.mk, Zpz_sc04304.1.g00040.1.am.mk, Zpz_sc02285.1.g00030.1.sm.mkhc, Zpz_sc00029.1.g00310.1.es.mkhc, Zpz_sc00411.1.g00300.1.sm.mkhc, Zpz_sc01022.1.g00170.1.sm.mkhc, Zpz_sc00119.1.g00030.1.am.mk, Zpz_sc03753.1.g00010.1.am.mk, Zpz_sc02081.1.g00010.1.sm.mk, Zpz_sc00134.1.g00170.1.am.mk, Zpz_sc02813.1.g00080.1.sm.mkhc,
Zpz_sc00505.1.g00110.1.am.mk, Zpz_sc01286.1.g00080.1.sm.mkhc, Zpz_sc00225.1.g00260.1.sm.mkhc, Zpz_sc00362.1.g00070.1.sm.mk, Zpz_sc04528.1.g00040.1.sm.mkhc, Zpz_sc01110.1.g00040.1.sm.mk, Zpz_sc00578.1.g00060.1.sm.mkhc, Zpz_sc00012.1.g00790.1.sm.mk, Zpz_sc01417.1.g00020.1.sm.mkhc, Zpz_sc01045.1.g00010.1.am.mk, Zpz_sc00684.1.g00140.1.am.mk, Zpz_sc01164.1.g00140.1.am.mk, Zpz_sc01085.1.g00050.1.sm.mkhc, Zpz_sc00557.1.g00220.1.am.mk, Zpz_sc01959.1.g00020.1.am.mk, Zpz_sc00294.1.g00160.1.sm.mk, Zpz_sc00277.1.g00430.1.sm.mkhc, Zpz_sc01871.1.g00070.1.sm.mkhc, Zpz_sc00346.1.g00090.1.sm.mkhc, Zpz_sc00557.1.g00200.1.sm.mkhc, Zpz_sc01584.1.g00140.1.am.mk, Zpz_sc00638.1.g00210.1.am.mkhc, Zpz_sc00097.1.g00290.1.sm.mkhc, Zpz_sc02569.1.g00020.1.am.mk, Zpz_sc01988.1.g00110.1.am.mk,
Zpz_sc02109.1.g00100.1.am.mk, Zpz_sc00068.1.g00350.1.am.mkhc, Zpz_sc00243.1.g00400.1.am.mk, Zpz_sc00097.1.g00270.1.sm.mkhc, Zpz_sc00124.1.g00450.1.sm.mkhc, Zpz_sc04022.1.g00030.1.am.mk, Zpz_sc00298.1.g00360.1.sm.mk, Zpz_sc00543.1.g00300.1.am.mk, Zpz_sc04639.1.g00060.1.am.mkhc, Zpz_sc00227.1.g00150.1.sm.mkhc, Zpz_sc01322.1.g00220.1.es.mkhc, Zpz_sc00221.1.g00310.1.sm.mk, Zpz_sc01025.1.g00190.1.sm.mkhc, Zpz_sc01134.1.g00260.1.am.mk, Zpz_sc00764.1.g00110.1.sm.mk, Zpz_sc03449.1.g00020.1.am.mkhc, Zpz_sc01002.1.g00090.1.sm.mkhc, Zpz_sc00092.1.g00470.1.am.mkhc, Zpz_sc00053.1.g00630.1.am.mk, Zpz_sc00379.1.g00100.1.am.mk, Zpz_sc00546.1.g00040.1.am.mkhc, Zpz_sc00797.1.g00270.1.am.mk, Zpz_sc01196.1.g00230.1.am.mkhc, Zpz_sc01223.1.g00090.1.sm.mk, Zpz_sc00291.1.g00290.1.sm.mkhc,
Zpz_sc00238.1.g00080.1.sm.mk, Zpz_sc02625.1.g00060.1.am.mk, Zpz_sc00124.1.g00390.1.sm.mk, Zpz_sc00013.1.g00110.1.sm.mkhc, Zpz_sc00563.1.g00290.1.am.mk, Zpz_sc01240.1.g00020.1.sm.mk, Zpz_sc00187.1.g00650.1.am.mk, Zpz_sc00403.1.g00100.1.sm.mk, Zpz_sc00591.1.g00020.1.sm.mkhc, Zpz_sc03860.1.g00030.1.am.mk, Zpz_sc02611.1.g00010.1.am.mk, Zpz_sc00292.1.g00350.1.sm.mk, Zpz_sc01283.1.g00100.1.am.mk, Zpz_sc01799.1.g00070.1.sm.mk, Zpz_sc00188.1.g00190.1.sm.mk, Zpz_sc01619.1.g00060.1.sm.mk, Zpz_sc03628.1.g00020.1.sm.mkhc, Zpz_sc01336.1.g00130.1.sm.mkhc, Zpz_sc01852.1.g00050.1.am.mkhc, Zpz_sc01577.1.g00130.1.am.mk, Zpz_sc00419.1.g00150.1.sm.mkhc, Zpz_sc00261.1.g00570.1.sm.mkhc, Zpz_sc02929.1.g00010.1.sm.mkhc, Zpz_sc00086.1.g00700.1.sm.mkhc, Zpz_sc00562.1.g00060.1.sm.mkhc,
Zpz_sc01915.1.g00040.1.am.mk, Zpz_sc03197.1.g00030.1.am.mk, Zpz_sc01944.1.g00030.1.sm.mkhc, Zpz_sc00221.1.g00090.1.sm.mk, Zpz_sc00003.1.g01900.1.am.mk, Zpz_sc01888.1.g00040.1.am.mk, Zpz_sc00165.1.g00380.1.sm.mkhc, Zpz_sc03688.1.g00020.1.am.mk, Zpz_sc00660.1.g00260.1.sm.mkhc, Zpz_sc00103.1.g00530.1.am.mkhc, Zpz_sc00738.1.g00090.1.sm.mkhc, Zpz_sc00034.1.g00010.1.am.mkhc, Zpz_sc01900.1.g00060.1.am.mkhc, Zpz_sc02696.1.g00020.1.am.mk, Zpz_sc00155.1.g00450.1.sm.mkhc, Zpz_sc00865.1.g00080.1.sm.mkhc, Zpz_sc03038.1.g00030.1.am.mk, Zpz_sc01511.1.g00150.1.sm.mkhc, Zpz_sc02463.1.g00070.1.am.mk, Zpz_sc01671.1.g00050.1.sm.mk, Zpz_sc00838.1.g00060.1.sm.mkhc, Zpz_sc00027.1.g00330.1.sm.mkhc, Zpz_sc02524.1.g00120.1.sm.mkhc, Zpz_sc00740.1.g00010.1.am.mk, Zpz_sc02036.1.g00040.1.sm.mkhc,
Zpz_sc00050.1.g00650.1.sm.mk, Zpz_sc02964.1.g00110.1.sm.mk, Zpz_sc00859.1.g00120.1.am.mk, Zpz_sc02333.1.g00030.1.sm.mk, Zpz_sc00584.1.g00340.1.am.mk, Zpz_sc00944.1.g00060.1.sm.mkhc, Zpz_sc00130.1.g00270.1.sm.mkhc, Zpz_sc03085.1.g00100.1.am.mk, Zpz_sc00461.1.g00320.1.sm.mkhc, Zpz_sc01568.1.g00020.1.am.mk, Zpz_sc01464.1.g00090.1.sm.mkhc, Zpz_sc04364.1.g00040.1.am.mk, Zpz_sc02102.1.g00080.1.am.mk, Zpz_sc03823.1.g00060.1.sm.mk, Zpz_sc00013.1.g01230.1.sm.mk, Zpz_sc00228.1.g00140.1.am.mk, Zpz_sc02363.1.g00100.1.sm.mk, Zpz_sc01425.1.g00100.1.sm.mk, Zpz_sc01382.1.g00120.1.sm.mk, Zpz_sc00046.1.g00990.1.sm.mk, Zpz_sc04414.1.g00040.1.sm.mk, Zpz_sc04163.1.g00060.1.sm.mk, Zpz_sc00011.1.g00840.1.es.mkhc, Zpz_sc03049.1.g00050.1.am.mk, Zpz_sc02250.1.g00110.1.sm.mk,
Zpz_sc02895.1.g00070.1.sm.mk, Zpz_sc03545.1.g00070.1.am.mk, Zpz_sc00916.1.g00130.1.sm.mkhc, Zpz_sc02996.1.g00070.1.am.mkhc, Zpz_sc02348.1.g00050.1.am.mk, Zpz_sc00928.1.g00040.1.sm.mkhc, Zpz_sc00931.1.g00100.1.sm.mkhc, Zpz_sc03263.1.g00070.1.sm.mkhc, Zpz_sc02159.1.g00050.1.sm.mkhc, Zpz_sc04497.1.g00010.1.sm.mkhc, Zpz_sc00181.1.g00570.1.am.mk, Zpz_sc03475.1.g00070.1.am.mkhc, Zpz_sc00260.1.g00110.1.sm.mkhc, Zpz_sc00587.1.g00010.1.sm.mk, Zpz_sc02946.1.g00020.1.am.mk, Zpz_sc01963.1.g00150.1.sm.mkhc, Zpz_sc02770.1.g00070.1.sm.mkhc, Zpz_sc00210.1.g00350.1.sm.mk, Zpz_sc00315.1.g00050.1.sm.mkhc, Zpz_sc04642.1.g00020.1.sm.mk, Zpz_sc02446.1.g00080.1.sm.mkhc, Zpz_sc00544.1.g00100.1.sm.mkhc, Zpz_sc01350.1.g00030.1.am.mk, Zpz_sc00292.1.g00210.1.sm.mkhc, Zpz_sc03246.1.g00060.1.am.mk,
Zpz_sc01315.1.g00070.1.sm.mk, Zpz_sc01272.1.g00100.1.sm.mkhc, Zpz_sc00526.1.g00140.1.am.mk, Zpz_sc01162.1.g00080.1.sm.mkhc, Zpz_sc00239.1.g00040.1.am.mk, Zpz_sc00584.1.g00120.1.sm.mk, Zpz_sc00897.1.g00200.1.sm.mkhc, Zpz_sc02018.1.g00030.1.am.mk, Zpz_sc00353.1.g00170.1.am.mk, Zpz_sc01230.1.g00190.1.sm.mkhc, Zpz_sc00382.1.g00110.1.sm.mkhc, Zpz_sc01833.1.g00030.1.am.mk, Zpz_sc00154.1.g00210.1.sm.mkhc, Zpz_sc00033.1.g00740.1.am.mk, Zpz_sc02988.1.g00020.1.am.mk, Zpz_sc00013.1.g00610.1.sm.mk, Zpz_sc00899.1.g00140.1.sm.mkhc, Zpz_sc01080.1.g00240.1.am.mkhc, Zpz_sc01713.1.g00090.1.am.mk, Zpz_sc01202.1.g00070.1.am.mk, Zpz_sc01111.1.g00030.1.am.mk, Zpz_sc00206.1.g00420.1.sm.mkhc, Zpz_sc00462.1.g00140.1.sm.mk, Zpz_sc01119.1.g00010.1.sm.mk, Zpz_sc01476.1.g00070.1.sm.mkhc,
Zpz_sc01562.1.g00080.1.am.mk, Zpz_sc00691.1.g00100.1.sm.mkhc, Zpz_sc00132.1.g00220.1.am.mkhc, Zpz_sc00548.1.g00030.1.sm.mkhc, Zpz_sc03546.1.g00010.1.sm.mkhc, Zpz_sc00302.1.g00410.1.sm.mk, Zpz_sc00923.1.g00190.1.am.mk, Zpz_sc02508.1.g00110.1.am.mk, Zpz_sc00121.1.g00330.1.am.mk, Zpz_sc00221.1.g00270.1.sm.mkhc, Zpz_sc00412.1.g00320.1.sm.mk, Zpz_sc01056.1.g00120.1.am.mkhc, Zpz_sc00964.1.g00300.1.sm.mk, Zpz_sc00012.1.g00760.1.am.mk, Zpz_sc00090.1.g00690.1.am.mk, Zpz_sc00121.1.g00630.1.am.mkhc, Zpz_sc00017.1.g00440.1.am.mkhc, Zpz_sc00527.1.g00370.1.sm.mkhc, Zpz_sc02466.1.g00050.1.sm.mkhc, Zpz_sc03199.1.g00070.1.am.mk, Zpz_sc01955.1.g00010.1.am.mk, Zpz_sc00426.1.g00330.1.sm.mk, Zpz_sc01699.1.g00180.1.am.mk, Zpz_sc00018.1.g00450.1.sm.mk, Zpz_sc00645.1.g00280.1.sm.mk,
Zpz_sc02434.1.g00030.1.am.mk, Zpz_sc01164.1.g00150.1.sm.mkhc, Zpz_sc01785.1.g00120.1.sm.mkhc, Zpz_sc00026.1.g01040.1.sm.mk, Zpz_sc00563.1.g00180.1.sm.mkhc, Zpz_sc00208.1.g00140.1.sm.mk, Zpz_sc00285.1.g00280.1.sm.mk, Zpz_sc03282.1.g00010.1.am.mk, Zpz_sc01251.1.g00110.1.sm.mkhc, Zpz_sc01770.1.g00070.1.am.mk, Zpz_sc00794.1.g00230.1.am.mk, Zpz_sc01734.1.g00070.1.sm.mkhc, Zpz_sc00036.1.g00740.1.sm.mkhc, Zpz_sc00344.1.g00120.1.am.mk, Zpz_sc00026.1.g00460.1.sm.mkhc, Zpz_sc01023.1.g00050.1.sm.mkhc, Zpz_sc00013.1.g01090.1.sm.mk, Zpz_sc00309.1.g00460.1.sm.mk, Zpz_sc00023.1.g00110.1.am.mk, Zpz_sc00459.1.g00360.1.sm.mkhc, Zpz_sc00142.1.g00490.1.am.mkhc, Zpz_sc00111.1.g00290.1.sm.mk, Zpz_sc03380.1.g00040.1.am.mk, Zpz_sc02833.1.g00060.1.am.mk, Zpz_sc02518.1.g00050.1.am.mk,
Zpz_sc02239.1.g00060.1.am.mkhc, Zpz_sc00030.1.g00040.1.sm.mk, Zpz_sc00859.1.g00170.1.sm.mkhc, Zpz_sc02114.1.g00170.1.sm.mkhc, Zpz_sc01944.1.g00070.1.sm.mk, Zpz_sc02285.1.g00020.1.sm.mkhc, Zpz_sc00091.1.g00270.1.sm.mkhc, Zpz_sc02144.1.g00160.1.am.mk, Zpz_sc00341.1.g00040.1.am.mk, Zpz_sc01610.1.g00080.1.am.mk, Zpz_sc01217.1.g00080.1.sm.mkhc, Zpz_sc03162.1.g00030.1.sm.mkhc, Zpz_sc00155.1.g00200.1.am.mkhc, Zpz_sc00738.1.g00060.1.sm.mkhc, Zpz_sc01549.1.g00060.1.am.mk, Zpz_sc00310.1.g00110.1.es.mkhc, Zpz_sc01310.1.g00030.1.sm.mkhc, Zpz_sc00350.1.g00060.1.am.mk, Zpz_sc00475.1.g00010.1.am.mk, Zpz_sc03988.1.g00030.1.am.mk, Zpz_sc00243.1.g00520.1.am.mk, Zpz_sc00201.1.g00010.1.sm.mk, Zpz_sc02505.1.g00090.1.sm.mkhc, Zpz_sc00807.1.g00070.1.sm.mk, Zpz_sc00935.1.g00230.1.am.mk,
Zpz_sc00109.1.g00260.1.sm.mkhc, Zpz_sc01912.1.g00010.1.sm.mk, Zpz_sc00046.1.g00460.1.sm.mk, Zpz_sc01296.1.g00260.1.sm.mkhc, Zpz_sc00373.1.g00130.1.sm.mk, Zpz_sc00309.1.g00450.1.sm.mkhc, Zpz_sc02013.1.g00110.1.sm.mkhc, Zpz_sc00019.1.g00220.1.am.mkhc, Zpz_sc01596.1.g00050.1.am.mk, Zpz_sc01559.1.g00030.1.sm.mkhc, Zpz_sc00315.1.g00450.1.sm.mkhc, Zpz_sc01148.1.g00040.1.sm.mkhc, Zpz_sc04248.1.g00030.1.sm.mk, Zpz_sc01162.1.g00170.1.am.mk, Zpz_sc00458.1.g00040.1.sm.mkhc, Zpz_sc00425.1.g00250.1.sm.mk, Zpz_sc00550.1.g00380.1.am.mkhc, Zpz_sc00281.1.g00140.1.am.mk, Zpz_sc01403.1.g00080.1.sm.mkhc, Zpz_sc02770.1.g00020.1.am.mk, Zpz_sc00168.1.g00680.1.am.mk, Zpz_sc02758.1.g00040.1.sm.mkhc, Zpz_sc00107.1.g00470.1.sm.mkhc, Zpz_sc00462.1.g00050.1.sm.mkhc, Zpz_sc01709.1.g00120.1.sm.mk,
Zpz_sc01334.1.g00090.1.sm.mkhc, Zpz_sc01722.1.g00050.1.am.mkhc, Zpz_sc01915.1.g00030.1.am.mk, Zpz_sc02498.1.g00030.1.sm.mkhc, Zpz_sc02865.1.g00050.1.sm.mkhc, Zpz_sc00113.1.g00260.1.am.mk, Zpz_sc02953.1.g00050.1.am.mk, Zpz_sc00104.1.g00370.1.sm.mkhc, Zpz_sc00337.1.g00280.1.am.mk, Zpz_sc00778.1.g00120.1.am.mk, Zpz_sc00022.1.g00640.1.sm.mk, Zpz_sc03148.1.g00060.1.am.mk, Zpz_sc02651.1.g00040.1.sm.mkhc, Zpz_sc00435.1.g00420.1.am.mk, Zpz_sc01506.1.g00150.1.am.mk, Zpz_sc00313.1.g00020.1.sm.mkhc, Zpz_sc01368.1.g00140.1.sm.mkhc, Zpz_sc00636.1.g00250.1.sm.mkhc, Zpz_sc03314.1.g00030.1.sm.mk, Zpz_sc00339.1.g00050.1.sm.mk, Zpz_sc02856.1.g00010.1.am.mk, Zpz_sc00165.1.g00040.1.sm.mkhc, Zpz_sc00557.1.g00090.1.am.mk, Zpz_sc03448.1.g00070.1.sm.mkhc, Zpz_sc00107.1.g00220.1.am.mkhc,
Zpz_sc00113.1.g00670.1.sm.mkhc, Zpz_sc00234.1.g00340.1.am.mk, Zpz_sc00017.1.g01430.1.sm.mkhc, Zpz_sc03402.1.g00080.1.am.mk, Zpz_sc02400.1.g00080.1.sm.mk, Zpz_sc04020.1.g00020.1.sm.mk, Zpz_sc02576.1.g00030.1.sm.mk, Zpz_sc03399.1.g00090.1.am.mk, Zpz_sc00857.1.g00300.1.sm.mkhc, Zpz_sc01218.1.g00120.1.am.mkhc, Zpz_sc00032.1.g00830.1.am.mk, Zpz_sc00301.1.g00240.1.sm.mkhc, Zpz_sc00005.1.g00610.1.sm.mk, Zpz_sc02191.1.g00140.1.am.mk, Zpz_sc02997.1.g00050.1.sm.mkhc, Zpz_sc01273.1.g00030.1.sm.mkhc, Zpz_sc00077.1.g00390.1.am.mkhc, Zpz_sc02159.1.g00120.1.am.mk, Zpz_sc03060.1.g00090.1.am.mk, Zpz_sc02788.1.g00080.1.am.mk, Zpz_sc01330.1.g00090.1.am.mk, Zpz_sc00419.1.g00050.1.sm.mkhc, Zpz_sc01740.1.g00110.1.sm.mk, Zpz_sc01109.1.g00150.1.am.mk, Zpz_sc02499.1.g00050.1.am.mk,
Zpz_sc00013.1.g00620.1.am.mk, Zpz_sc02955.1.g00100.1.am.mk, Zpz_sc00097.1.g00120.1.sm.mkhc, Zpz_sc01527.1.g00160.1.sm.mkhc, Zpz_sc00242.1.g00350.1.sm.mk, Zpz_sc00438.1.g00270.1.am.mkhc, Zpz_sc01483.1.g00210.1.am.mk, Zpz_sc00055.1.g00070.1.sm.mk, Zpz_sc04091.1.g00020.1.sm.mk, Zpz_sc00418.1.g00120.1.sm.mk, Zpz_sc00368.1.g00290.1.am.mk, Zpz_sc00481.1.g00010.1.am.mk, Zpz_sc02569.1.g00010.1.am.mk, Zpz_sc01993.1.g00050.1.sm.mkhc, Zpz_sc03688.1.g00010.1.sm.mk, Zpz_sc00657.1.g00330.1.sm.mkhc, Zpz_sc03871.1.g00030.1.am.mk, Zpz_sc00254.1.g00240.1.am.mk, Zpz_sc01134.1.g00090.1.am.mk, Zpz_sc00746.1.g00220.1.am.mk, Zpz_sc00279.1.g00590.1.sm.mk, Zpz_sc01258.1.g00170.1.sm.mkhc, Zpz_sc02836.1.g00030.1.sm.mkhc, Zpz_sc01084.1.g00120.1.sm.mkhc, Zpz_sc00022.1.g00290.1.sm.mkhc,
Zpz_sc00779.1.g00100.1.sm.mkhc, Zpz_sc02259.1.g00020.1.sm.mkhc, Zpz_sc00346.1.g00110.1.sm.mk, Zpz_sc00446.1.g00130.1.sm.mkhc, Zpz_sc02044.1.g00010.1.am.mk, Zpz_sc02367.1.g00050.1.am.mk, Zpz_sc02421.1.g00070.1.am.mk, Zpz_sc01087.1.g00110.1.sm.mk, Zpz_sc00581.1.g00160.1.am.mk, Zpz_sc01163.1.g00140.1.am.mkhc, Zpz_sc03246.1.g00050.1.am.mk, Zpz_sc03890.1.g00030.1.am.mk, Zpz_sc04364.1.g00030.1.am.mkhc, Zpz_sc01502.1.g00050.1.am.mkhc, Zpz_sc00521.1.g00380.1.sm.mkhc, Zpz_sc01705.1.g00050.1.sm.mk, Zpz_sc01352.1.g00060.1.am.mk, Zpz_sc00020.1.g01090.1.sm.mk, Zpz_sc01477.1.g00040.1.sm.mkhc, Zpz_sc02190.1.g00120.1.sm.mkhc, Zpz_sc03278.1.g00020.1.am.mk, Zpz_sc01708.1.g00030.1.am.mk, Zpz_sc00992.1.g00010.1.am.mk, Zpz_sc00548.1.g00110.1.am.mk, Zpz_sc02144.1.g00170.1.sm.mkhc,
Zpz_sc01272.1.g00020.1.am.mk, Zpz_sc00007.1.g00390.1.am.mk, Zpz_sc01829.1.g00060.1.sm.mk, Zpz_sc01246.1.g00010.1.sm.mk, Zpz_sc00022.1.g00520.1.am.mk, Zpz_sc02333.1.g00040.1.sm.mkhc, Zpz_sc00341.1.g00050.1.am.mk, Zpz_sc00213.1.g00020.1.am.mk, Zpz_sc00775.1.g00160.1.sm.mkhc, Zpz_sc02581.1.g00090.1.am.mk, Zpz_sc02495.1.g00070.1.sm.mk, Zpz_sc03955.1.g00010.1.am.mk, Zpz_sc00337.1.g00320.1.sm.mk, Zpz_sc02132.1.g00110.1.sm.mk, Zpz_sc00657.1.g00080.1.am.mk, Zpz_sc01296.1.g00240.1.es.mkhc, Zpz_sc00891.1.g00160.1.sm.mkhc, Zpz_sc00007.1.g01810.1.am.mk, Zpz_sc00877.1.g00020.1.sm.mkhc, Zpz_sc01733.1.g00190.1.sm.mkhc, Zpz_sc00053.1.g00590.1.sm.mkhc, Zpz_sc01115.1.g00250.1.sm.mkhc, Zpz_sc03561.1.g00100.1.sm.mkhc, Zpz_sc02639.1.g00030.1.am.mk, Zpz_sc03997.1.g00040.1.am.mk,
Zpz_sc00426.1.g00200.1.sm.mkhc, Zpz_sc04633.1.g00040.1.am.mk, Zpz_sc01221.1.g00190.1.am.mk, Zpz_sc00622.1.g00140.1.sm.mk, Zpz_sc03231.1.g00030.1.sm.mk, Zpz_sc01502.1.g00060.1.sm.mk, Zpz_sc02794.1.g00070.1.am.mk, Zpz_sc00026.1.g00030.1.am.mk, Zpz_sc03573.1.g00070.1.sm.mkhc, Zpz_sc00695.1.g00300.1.am.mk, Zpz_sc00132.1.g00380.1.es.mkhc, Zpz_sc03049.1.g00060.1.am.mkhc, Zpz_sc00046.1.g01040.1.sm.mkhc, Zpz_sc00735.1.g00100.1.am.mk, Zpz_sc03332.1.g00010.1.am.mk, Zpz_sc03383.1.g00040.1.am.mkhc, Zpz_sc02493.1.g00120.1.sm.mkhc, Zpz_sc00623.1.g00120.1.es.mkhc, Zpz_sc00385.1.g00310.1.sm.mkhc, Zpz_sc00084.1.g00230.1.sm.mkhc, Zpz_sc01260.1.g00010.1.am.mk, Zpz_sc00856.1.g00270.1.am.mkhc, Zpz_sc00277.1.g00420.1.sm.mk, Zpz_sc00300.1.g00260.1.am.mk, Zpz_sc00818.1.g00250.1.sm.mkhc,
Zpz_sc01021.1.g00100.1.sm.mkhc, Zpz_sc00506.1.g00170.1.am.mk, Zpz_sc01184.1.g00060.1.am.mkhc, Zpz_sc00324.1.g00090.1.am.mk, Zpz_sc01749.1.g00060.1.am.mk, Zpz_sc00063.1.g00420.1.am.mk, Zpz_sc00336.1.g00280.1.sm.mkhc, Zpz_sc01078.1.g00290.1.am.mk, Zpz_sc00900.1.g00190.1.am.mk, Zpz_sc01686.1.g00030.1.am.mkhc, Zpz_sc01375.1.g00110.1.am.mk, Zpz_sc00055.1.g00240.1.am.mkhc, Zpz_sc00012.1.g00770.1.sm.mkhc, Zpz_sc00875.1.g00020.1.am.mk, Zpz_sc00734.1.g00030.1.am.mk, Zpz_sc00452.1.g00300.1.sm.mkhc, Zpz_sc00196.1.g00360.1.sm.mk, Zpz_sc00889.1.g00260.1.sm.mk, Zpz_sc02651.1.g00020.1.am.mkhc, Zpz_sc00915.1.g00100.1.am.mk, Zpz_sc02515.1.g00070.1.am.mkhc, Zpz_sc01326.1.g00040.1.sm.mkhc, Zpz_sc00007.1.g00020.1.am.mk, Zpz_sc01250.1.g00210.1.sm.mk, Zpz_sc04020.1.g00060.1.am.mk,
Zpz_sc03284.1.g00010.1.sm.mk, Zpz_sc00045.1.g00310.1.es.mkhc, Zpz_sc00249.1.g00140.1.am.mk, Zpz_sc00764.1.g00090.1.sm.mkhc, Zpz_sc00289.1.g00050.1.sm.mk, Zpz_sc00155.1.g00360.1.am.mkhc, Zpz_sc02389.1.g00090.1.sm.mkhc, Zpz_sc01723.1.g00100.1.sm.mk, Zpz_sc01012.1.g00160.1.am.mk, Zpz_sc02166.1.g00080.1.sm.mkhc, Zpz_sc01903.1.g00010.1.am.mk, Zpz_sc00844.1.g00170.1.sm.mkhc, Zpz_sc02522.1.g00040.1.sm.mkhc, Zpz_sc02228.1.g00090.1.am.mk, Zpz_sc00133.1.g00050.1.es.mkhc, Zpz_sc00713.1.g00270.1.am.mk, Zpz_sc01902.1.g00050.1.sm.mkhc, Zpz_sc02676.1.g00030.1.am.mk, Zpz_sc00027.1.g00860.1.am.mk, Zpz_sc00891.1.g00050.1.sm.mkhc, Zpz_sc01901.1.g00110.1.sm.mkhc, Zpz_sc02617.1.g00110.1.sm.mkhc, Zpz_sc00036.1.g00080.1.am.mk, Zpz_sc01232.1.g00010.1.sm.mk, Zpz_sc00236.1.g00480.1.sm.mkhc,
Zpz_sc00024.1.g00240.1.sm.mk, Zpz_sc00113.1.g00690.1.am.mk, Zpz_sc00406.1.g00360.1.sm.mkhc, Zpz_sc02440.1.g00130.1.sm.mkhc, Zpz_sc00898.1.g00120.1.sm.mkhc, Zpz_sc01162.1.g00130.1.am.mk, Zpz_sc00363.1.g00390.1.sm.mk, Zpz_sc00541.1.g00100.1.sm.mkhc, Zpz_sc02953.1.g00020.1.es.mkhc, Zpz_sc00223.1.g00120.1.sm.mkhc, Zpz_sc00148.1.g00460.1.sm.mkhc, Zpz_sc03130.1.g00010.1.am.mk, Zpz_sc00470.1.g00210.1.sm.mkhc, Zpz_sc00557.1.g00040.1.sm.mk, Zpz_sc00371.1.g00050.1.sm.mkhc, Zpz_sc00636.1.g00010.1.sm.mkhc, Zpz_sc01463.1.g00060.1.sm.mk, Zpz_sc00854.1.g00070.1.sm.mkhc, Zpz_sc00546.1.g00020.1.am.mk, Zpz_sc00859.1.g00070.1.sm.mk, Zpz_sc00878.1.g00030.1.sm.mkhc, Zpz_sc00717.1.g00240.1.sm.mkhc, Zpz_sc01727.1.g00090.1.am.mk, Zpz_sc01226.1.g00070.1.sm.mk, Zpz_sc01713.1.g00100.1.am.mk,
Zpz_sc00382.1.g00390.1.am.mk, Zpz_sc00039.1.g00090.1.sm.mk, Zpz_sc01216.1.g00120.1.am.mk, Zpz_sc00241.1.g00180.1.sm.mk, Zpz_sc00511.1.g00330.1.es.mkhc, Zpz_sc00232.1.g00480.1.sm.mkhc, Zpz_sc02207.1.g00040.1.sm.mkhc, Zpz_sc01255.1.g00100.1.sm.mk, Zpz_sc00633.1.g00380.1.sm.mkhc, Zpz_sc00036.1.g01100.1.am.mkhc, Zpz_sc01559.1.g00240.1.am.mk, Zpz_sc00807.1.g00090.1.sm.mk, Zpz_sc00393.1.g00250.1.am.mk, Zpz_sc00055.1.g00090.1.am.mk, Zpz_sc03134.1.g00070.1.sm.mkhc, Zpz_sc01637.1.g00070.1.sm.mkhc, Zpz_sc00060.1.g00370.1.sm.mkhc, Zpz_sc00671.1.g00070.1.sm.mk, Zpz_sc01655.1.g00080.1.sm.mkhc, Zpz_sc01221.1.g00100.1.sm.mkhc, Zpz_sc01045.1.g00360.1.am.mk, Zpz_sc00797.1.g00210.1.am.mk, Zpz_sc00596.1.g00030.1.am.mk, Zpz_sc01930.1.g00060.1.am.mk, Zpz_sc00077.1.g00520.1.am.mkhc,
Zpz_sc00433.1.g00170.1.am.mk, Zpz_sc04689.1.g00010.1.sm.mkhc, Zpz_sc00411.1.g00020.1.sm.mkhc, Zpz_sc00264.1.g00370.1.sm.mkhc, Zpz_sc01882.1.g00090.1.am.mkhc, Zpz_sc02539.1.g00060.1.sm.mk, Zpz_sc01109.1.g00140.1.am.mkhc, Zpz_sc02720.1.g00080.1.am.mk, Zpz_sc02012.1.g00150.1.sm.mk, Zpz_sc00633.1.g00200.1.am.mk, Zpz_sc01118.1.g00060.1.sm.mkhc, Zpz_sc00900.1.g00180.1.am.mkhc, Zpz_sc00853.1.g00070.1.am.mk, Zpz_sc00688.1.g00170.1.sm.mkhc, Zpz_sc00445.1.g00200.1.sm.mkhc, Zpz_sc02440.1.g00010.1.sm.mk, Zpz_sc01200.1.g00040.1.am.mk, Zpz_sc00110.1.g00660.1.sm.mk, Zpz_sc00461.1.g00200.1.am.mk, Zpz_sc01230.1.g00200.1.sm.mk, Zpz_sc01627.1.g00090.1.sm.mkhc, Zpz_sc00448.1.g00010.1.sm.mk, Zpz_sc03627.1.g00020.1.sm.mkhc, Zpz_sc03103.1.g00030.1.am.mkhc, Zpz_sc02754.1.g00020.1.sm.mkhc,
Zpz_sc03525.1.g00030.1.sm.mkhc, Zpz_sc00228.1.g00150.1.sm.mk, Zpz_sc00461.1.g00300.1.sm.mkhc, Zpz_sc00015.1.g00100.1.am.mkhc, Zpz_sc00435.1.g00140.1.am.mk, Zpz_sc00966.1.g00020.1.am.mk, Zpz_sc01027.1.g00130.1.sm.mkhc, Zpz_sc02193.1.g00100.1.sm.mk, Zpz_sc00358.1.g00430.1.sm.mkhc, Zpz_sc03287.1.g00040.1.sm.mk, Zpz_sc01094.1.g00110.1.sm.mk, Zpz_sc00986.1.g00190.1.sm.mkhc, Zpz_sc01145.1.g00030.1.sm.mkhc, Zpz_sc01555.1.g00130.1.sm.mk, Zpz_sc00357.1.g00180.1.am.mk, Zpz_sc00026.1.g00060.1.sm.mkhc, Zpz_sc00046.1.g00240.1.am.mk, Zpz_sc03576.1.g00020.1.sm.mkhc, Zpz_sc02109.1.g00110.1.am.mk, Zpz_sc03399.1.g00030.1.sm.mk, Zpz_sc01729.1.g00040.1.sm.mkhc, Zpz_sc01856.1.g00040.1.sm.mkhc

Regulon: Zpz_sc02813.1.g00030.1.sm.mk targets
